Spon1
Organism: Rattus norvegicus (translated from human by orthology)
Evidence: text mining, prediction, high-throughput screens or automatic expansion of pathway diagrams; not curated as such by hand
Identifier: A0A0G2K775

Text-mined or predicted regulation:
- Fezf2 induces transcription of Spon1 [ExTRI; PMID 22592270]
- Ybx1 induces transcription of Spon1 [ExTRI; PMID 22592270]
- Ybx1l1 induces transcription of Spon1 [ExTRI; PMID 22592270]
- Transcription factors without a cited paper, each regulates transcription of Spon1: A0A8I5ZMQ8, A6KC47, Egr1, Esr1, Ets1, Fos, Foxa1, Gata2, Gata3, Hnf4a, Prdm14, Runx1, Spi1, Tal1, Tfap2c [PAZAR, DoRothEA confidence D]; A6K0R2 [ReMap, DoRothEA confidence D]